Glycerophospholipid metabolism in Salinadaptatus halalkaliphilus

Class: Membrane lipid metabolism. Proteins placed by automatic annotation (unreviewed entries).

Member: geranylgeranylglycerol-phosphate geranylgeranyltransferase (EC 2.5.1.42). Genes: D8Y22_04575 (A0A4S3TPE4)
  sn-3-O-(geranylgeranyl)glycerol 1-phosphate + (2E,6E,10E)-geranylgeranyl diphosphate = 2,3-bis-O-(geranylgeranyl)-sn-glycerol 1-phosphate + diphosphate [RHEA:18109]
Member: sn-glycerol-1-phosphate dehydrogenase (EC 1.1.1.261). Genes: egsA (D8Y22_04615, A0A4S3TRB9)
  sn-glycerol 1-phosphate + NADP(+) = dihydroxyacetone phosphate + NADPH + H(+) [RHEA:21416]
  sn-glycerol 1-phosphate + NAD(+) = dihydroxyacetone phosphate + NADH + H(+) [RHEA:21412]
Member: phosphoglycerol geranylgeranyltransferase (EC 2.5.1.41). Genes: D8Y22_07680 (A0A4S3TLZ4)
  sn-glycerol 1-phosphate + (2E,6E,10E)-geranylgeranyl diphosphate = sn-3-O-(geranylgeranyl)glycerol 1-phosphate + diphosphate [RHEA:23404]
Member: CDP-2,3-bis-(O-geranylgeranyl)-sn-glycerol synthase (EC 2.7.7.67). Genes: carS (D8Y22_09195, A0A4S3TMN1)
  2,3-bis-O-(geranylgeranyl)-sn-glycerol 1-phosphate + CTP + H(+) = CDP-2,3-bis-O-(geranylgeranyl)-sn-glycerol + diphosphate [RHEA:25690]
